Pathway: Fatty acid biosynthesis - Amycolatopsis cynarae
KEGG pathway acyn00061
Organism: Amycolatopsis cynarae (Prokaryotes > Bacteria > Actinomycetota > Amycolatopsis)
The steps and any description are KEGG's general ones. This genome's genes are matched to them by orthology.
Only part of this genome's gene assignments is listed here.
Class: Metabolism > Lipid metabolism

Reactions:
* Acetoacetyl-[acp] <=> (3R)-3-Hydroxybutanoyl-[acyl-carrier protein]. (3R)-3-Hydroxybutanoyl-[acyl-carrier protein] + NADP+ <=> Acetoacetyl-[acp] + NADPH + H+ (R04533, EC 1.1.1.100). Catalysed by 3-oxoacyl-[acyl-carrier protein] reductase: ORV05_21355, ORV05_29895.
* 3-Oxohexanoyl-[acp] <=> (3R)-3-Hydroxyhexanoyl-[acyl-carrier protein]. (3R)-3-Hydroxyhexanoyl-[acyl-carrier protein] + NADP+ <=> 3-Oxohexanoyl-[acp] + NADPH + H+ (R04953, EC 1.1.1.100). Catalysed by 3-oxoacyl-[acyl-carrier protein] reductase: ORV05_21355, ORV05_29895.
* 3-Oxooctanoyl-[acp] <=> (3R)-3-Hydroxyoctanoyl-[acyl-carrier protein]. (3R)-3-Hydroxyoctanoyl-[acyl-carrier protein] + NADP+ <=> 3-Oxooctanoyl-[acp] + NADPH + H+ (R04536, EC 1.1.1.100). Catalysed by 3-oxoacyl-[acyl-carrier protein] reductase: ORV05_21355, ORV05_29895.
* 3-Oxodecanoyl-[acp] <=> (3R)-3-Hydroxydecanoyl-[acyl-carrier protein]. (3R)-3-Hydroxydecanoyl-[acyl-carrier protein] + NADP+ <=> 3-Oxodecanoyl-[acp] + NADPH (R04534, EC 1.1.1.100). Catalysed by 3-oxoacyl-[acyl-carrier protein] reductase: ORV05_21355, ORV05_29895.
* 3-Oxododecanoyl-[acp] <=> (3R)-3-Hydroxydodecanoyl-[acyl-carrier protein]. (3R)-3-Hydroxydodecanoyl-[acyl-carrier protein] + NADP+ <=> 3-Oxododecanoyl-[acp] + NADPH + H+ (R04964, EC 1.1.1.100). Catalysed by 3-oxoacyl-[acyl-carrier protein] reductase: ORV05_21355, ORV05_29895.
* 3-Oxotetradecanoyl-[acp] <=> (3R)-3-Hydroxytetradecanoyl-[acyl-carrier protein]. (3R)-3-Hydroxytetradecanoyl-[acyl-carrier protein] + NADP+ <=> 3-Oxotetradecanoyl-[acp] + NADPH + H+ (R04566, EC 1.1.1.100). Catalysed by 3-oxoacyl-[acyl-carrier protein] reductase: ORV05_21355, ORV05_29895.
* 3-Oxohexadecanoyl-[acp] <=> (3R)-3-Hydroxypalmitoyl-[acyl-carrier protein]. (3R)-3-Hydroxypalmitoyl-[acyl-carrier protein] + NADP+ <=> 3-Oxohexadecanoyl-[acp] + NADPH + H+ (R04543, EC 1.1.1.100). Catalysed by 3-oxoacyl-[acyl-carrier protein] reductase: ORV05_21355, ORV05_29895.
* Hexadecanoic acid => Palmitoyl-CoA. ATP + Hexadecanoic acid + CoA <=> AMP + Palmitoyl-CoA + Diphosphate (R01280, EC 6.2.1.3). Catalysed by long-chain-fatty-acid---CoA ligase: ORV05_28980.
* 3-Oxoacyl-[acyl-carrier protein] <=> (3R)-3-Hydroxyacyl-[acyl-carrier protein]. (3R)-3-Hydroxyacyl-[acyl-carrier protein] + NADP+ <=> 3-Oxoacyl-[acyl-carrier protein] + NADPH + H+ (R02767, EC 1.1.1.100). Catalysed by 3-oxoacyl-[acyl-carrier protein] reductase: ORV05_21355, ORV05_29895.
* 3-Oxostearoyl-[acp] <=> (3R)-3-Hydroxyoctadecanoyl-[acyl-carrier protein]. 3-Oxostearoyl-[acp] + NADPH + H+ <=> (3R)-3-Hydroxyoctadecanoyl-[acyl-carrier protein] + NADP+ (R07763, EC 1.1.1.100). Catalysed by 3-oxoacyl-[acyl-carrier protein] reductase: ORV05_21355, ORV05_29895.
* Long-chain fatty acid => Long-chain acyl-CoA. ATP + Long-chain fatty acid + CoA <=> AMP + Diphosphate + Long-chain acyl-CoA (R00390, EC 6.2.1.3). Catalysed by long-chain-fatty-acid---CoA ligase: ORV05_28980.

Modules complete in this genome:
* beta-Oxidation, acyl-CoA synthesis (M00086)
